Organism: Ananas comosus
Source: MapMan bin assignment (PLAZA 5.0)

Genes assigned to this bin (45):
- Aco009751
- Aco029477
- LOC109709150
- Aco013098
- LOC109723635 (transcription factor RF2b)
- Aco001326
- LOC109711934 (basic leucine zipper 8-like)
- Aco001707
- LOC109724902 (basic leucine zipper 9)
- LOC109713581 (transcription factor RF2a-like)
- LOC109706613 (basic leucine zipper 8-like)
- Aco027928
- LOC109727069
- LOC109709681 (ABSCISIC ACID-INSENSITIVE 5-like protein 2)
- LOC109724579
- LOC109727573 (basic leucine zipper 19-like)
- Aco004970
- LOC109723799 (ocs element-binding factor 1-like)
- LOC109716862
- LOC109710505 (basic leucine zipper 19-like)
- LOC109725352 (G-box-binding factor 4-like)
- Aco013189
- Aco029130
- LOC109708863
- Aco018079
- LOC109723389 (uncharacterized LOC109723389)
- LOC109719056 (basic leucine zipper 23-like)
- LOC109728269
- Aco014284
- LOC109726207 (basic leucine zipper 61)
- LOC109726541 (uncharacterized protein At4g06598-like)
- LOC109716940 (transcription factor RF2a-like)
- Aco003175
- Aco031799
- Aco027121
- LOC109717381 (common plant regulatory factor 1-like)
- Aco015974
- LOC109713395 (serine/arginine repetitive matrix protein 1-like)
- LOC109728284 (ABSCISIC ACID-INSENSITIVE 5-like protein 2)
- Aco023735
- LOC109716137 (basic leucine zipper 19-like)
- Aco012631
- Aco016512
- LOC109712907 (light-inducible protein CPRF2-like)
- Aco010389

MapMan bin: RNA biosynthesis > transcriptional regulation > bZIP  transcription factor superfamily > transcription factor (bZIP)
Identifier: 15.5.4.1
Parent bin: RNA biosynthesis > transcriptional regulation > bZIP  transcription factor superfamily
